One subsystem of EMBL GEMs Paracoccus sediminis DSM 26170, a genome-scale metabolic model of Paracoccus sediminis DSM 26170: 26 reactions and 18 genes.
The model file names no subsystems; reactions are grouped by the subsystem or pathway that their identifiers have in BiGG, VMH, KEGG or MetaCyc, so a group may be only a fragment of its pathway.

1. Murein D,D-endopeptidase (murein5px4p) (periplasm)
   H2O + Two disacharide linked murein units, pentapeptide crosslinked tetrapeptide (A2pm->D-ala) (middle of chain) → Two linked disacharide pentapeptide and tetrapeptide murein units (uncrosslinked, middle of chain)  (periplasm)
   Genes: WP_089386739.1 or WP_089388631.1

2. Murein D,D-endopeptidase (murein4px4px4p) (periplasm)
   H2O + Three disacharide linked murein units (tetrapeptide crosslinked tetrapeptide (A2pm->D-ala) & tetrapeptide corsslinked tetrapeptide (A2pm->D-ala)) (middle of chain) → Three disacharide linked murein units (tetrapeptide crosslinked tetrapeptide (A2pm->D-ala), one uncrosslinked tetrapaptide) (middle of chain)  (periplasm)
   Genes: WP_089386739.1 or WP_089388631.1

3. Murein lytic transglycosylase (murein4px4p4p) (periplasm)
   Three disacharide linked murein units (tetrapeptide crosslinked tetrapeptide (A2pm->D-ala), one uncrosslinked tetrapaptide) (middle of chain) → N-Acetyl-D-glucosamine(anhydrous)N-Acetylmuramyl-tetrapeptide + Two disacharide linked murein units, tetrapeptide corsslinked tetrapeptide (A2pm->D-ala) (middle of chain)  (periplasm)
   Genes: WP_050450562.1 or WP_089387374.1 or WP_089387448.1 or WP_089388813.1

4. N-Acetyl-D-glucosamine(anhydrous)N-Acetylmuramyl-tetrapeptide amidase (periplasm)
   N-Acetyl-D-glucosamine(anhydrous)N-Acetylmuramyl-tetrapeptide + H2O → L-alanine-D-glutamate-meso-2,6-diaminoheptanedioate-D-alanine + N-Acetyl-D-glucosamine(anhydrous)N-Acetylmuramic acid  (periplasm)
   Genes: WP_089386546.1

5. Tetrapeptide (LalaDgluMdapDala) transport via ABC system (periplasm)
   ATP [cytosol] + H2O [cytosol] + L-alanine-D-glutamate-meso-2,6-diaminoheptanedioate-D-alanine [periplasm] → L-alanine-D-glutamate-meso-2,6-diaminoheptanedioate-D-alanine [cytosol] + ADP [cytosol] + H+ [cytosol] + Phosphate [cytosol]
   Genes: WP_089388093.1 and WP_089388094.1 and WP_089388236.1 and WP_089388237.1

6. Tetrapeptide L,D-carboxypeptidase
   L-alanine-D-glutamate-meso-2,6-diaminoheptanedioate-D-alanine + H2O → L-alanine-D-glutamate-meso-2,6-diaminoheptanedioate + D-Alanine  (cytosol)

7. UDP-N-acetylmuramate:L-alanyl-gamma-D-glutamyl-meso-diaminopimelate ligase
   L-alanine-D-glutamate-meso-2,6-diaminoheptanedioate + ATP + UDP-N-acetylmuramate → ADP + H+ + Phosphate + UDP-N-acetylmuramoyl-L-alanyl-D-gamma-glutamyl-meso-2,6-diaminopimelate  (cytosol)

8. GlcNAc-anhMurNAc tetrapeptide transport in via proton symport (periplasm)
   N-Acetyl-D-glucosamine(anhydrous)N-Acetylmuramyl-tetrapeptide [periplasm] + H+ [periplasm] → N-Acetyl-D-glucosamine(anhydrous)N-Acetylmuramyl-tetrapeptide [cytosol] + H+ [cytosol]

9. N-Acetyl-D-glucosamine(anhydrous)N-Acetylmuramyl-tetrapeptide amidase
   N-Acetyl-D-glucosamine(anhydrous)N-Acetylmuramyl-tetrapeptide + H2O → L-alanine-D-glutamate-meso-2,6-diaminoheptanedioate-D-alanine + N-Acetyl-D-glucosamine(anhydrous)N-Acetylmuramic acid  (cytosol)
   Genes: WP_089386612.1

10. N-Acetyl-D-glucosamine(anhydrous)N-Acetylmuramyl beta -1,4-N-acetylglucosaminidase
   N-Acetyl-D-glucosamine(anhydrous)N-Acetylmuramic acid + H2O → N-Acetyl-D-glucosamine + 1,6-anhydrous-N-Acetylmuramate  (cytosol)
   Genes: WP_089388419.1

11. N-acetylglucosamine kinase, EC 2.7.1.59
   N-Acetyl-D-glucosamine + ATP → N-Acetyl-D-glucosamine 6-phosphate + ADP + H+  (cytosol)

12. 1,6-anhydrous-N-Acetylmuramate kinase
   1,6-anhydrous-N-Acetylmuramate + ATP + H2O → N-acetylmuramate 6-phosphate + ADP + H+  (cytosol)
   Genes: WP_089388298.1

13. N-Acetyl-D-glucosamine(anhydrous)N-Acetylmuramyl-tetrapeptide L,D-carboxypeptidase
   N-Acetyl-D-glucosamine(anhydrous)N-Acetylmuramyl-tetrapeptide + H2O → D-Alanine + N-Acetyl-D-glucosamine(anhydrous)N-Acetylmuramyl-tripeptide  (cytosol)

14. N-Acetyl-D-glucosamine(anhydrous)N-Acetylmuramyl-tripeptide amidase
   N-Acetyl-D-glucosamine(anhydrous)N-Acetylmuramyl-tripeptide + H2O → L-alanine-D-glutamate-meso-2,6-diaminoheptanedioate + N-Acetyl-D-glucosamine(anhydrous)N-Acetylmuramic acid  (cytosol)
   Genes: WP_089386612.1

15. N-Acetyl-D-glucosamine(anhydrous)N-Acetylmuramyl-tripeptide beta -1,4-N-acetylglucosaminidase
   N-Acetyl-D-glucosamine(anhydrous)N-Acetylmuramyl-tripeptide + H2O → N-Acetyl-D-glucosamine + 1,6-anhydrous-N-Acetylmuramyl-tripeptide  (cytosol)
   Genes: WP_089388419.1

16. Anhydrous-N-Acetylmuramyl-tripeptide amidase
   1,6-anhydrous-N-Acetylmuramyl-tripeptide + H2O → L-alanine-D-glutamate-meso-2,6-diaminoheptanedioate + 1,6-anhydrous-N-Acetylmuramate  (cytosol)
   Genes: WP_089386612.1

17. N-Acetyl-D-glucosamine(anhydrous)N-Acetylmuramyl-tetrapeptide beta -1,4-N-acetylglucosaminidase
   N-Acetyl-D-glucosamine(anhydrous)N-Acetylmuramyl-tetrapeptide + H2O → N-Acetyl-D-glucosamine + 1,6-anhydrous-N-Acetylmuramyl-tetrapeptide  (cytosol)
   Genes: WP_089388419.1

18. Anhydrous-N-Acetylmuramyl-tetrapeptide amidase
   1,6-anhydrous-N-Acetylmuramyl-tetrapeptide + H2O → L-alanine-D-glutamate-meso-2,6-diaminoheptanedioate-D-alanine + 1,6-anhydrous-N-Acetylmuramate  (cytosol)
   Genes: WP_089386612.1

19. Murein D,D-endopeptidase (murein4px4p) (periplasm)
   H2O + Two disacharide linked murein units, tetrapeptide corsslinked tetrapeptide (A2pm->D-ala) (middle of chain) → Two linked disacharide tetrapeptide murein units (uncrosslinked, middle of chain)  (periplasm)
   Genes: WP_089386739.1 or WP_089388631.1

20. Murein lytic transglycosylase (murein4p4p) (periplasm)
   Two linked disacharide tetrapeptide murein units (uncrosslinked, middle of chain) → 2 N-Acetyl-D-glucosamine(anhydrous)N-Acetylmuramyl-tetrapeptide  (periplasm)
   Genes: WP_050450562.1 or WP_089387374.1 or WP_089387448.1 or WP_089388813.1

21. Murein L,D-endopeptidase (murein3px3p) (periplasm)
   H2O + Two disacharide linked murein units, tripeptide crosslinked tripeptide (A2pm->A2pm) (middle of chain) → Two linked disacharide tripeptide murein units (uncrosslinked, middle of chain)  (periplasm)
   Genes: WP_089386206.1 or WP_089386730.1 or WP_089387100.1 or WP_089387101.1

22. Murein lytic transglycosylase (murein3p3p) (periplasm)
   Two linked disacharide tripeptide murein units (uncrosslinked, middle of chain) → 2 N-Acetyl-D-glucosamine(anhydrous)N-Acetylmuramyl-tripeptide  (periplasm)
   Genes: WP_050450562.1 or WP_089387374.1 or WP_089387448.1 or WP_089388813.1

23. N-Acetyl-D-glucosamine(anhydrous)N-Acetylmuramyl-tripeptide amidase (periplasm)
   N-Acetyl-D-glucosamine(anhydrous)N-Acetylmuramyl-tripeptide + H2O → L-alanine-D-glutamate-meso-2,6-diaminoheptanedioate + N-Acetyl-D-glucosamine(anhydrous)N-Acetylmuramic acid  (periplasm)
   Genes: WP_089386546.1

24. Tripeptide (LalaDgluMdap) transport via ABC system (periplasm)
   ATP [cytosol] + H2O [cytosol] + L-alanine-D-glutamate-meso-2,6-diaminoheptanedioate [periplasm] → L-alanine-D-glutamate-meso-2,6-diaminoheptanedioate [cytosol] + ADP [cytosol] + H+ [cytosol] + Phosphate [cytosol]
   Genes: WP_089388093.1 and WP_089388094.1 and WP_089388236.1 and WP_089388237.1

25. Murein L,D-endopeptidase (murein5px3p) (periplasm)
   H2O + Two disacharide linked murein units, pentapeptide corsslinked tripeptide (A2pm->A2pm) (middle of chain) → Two linked disacharide pentapeptide and tripeptide murein units (uncrosslinked, middle of chain)  (periplasm)
   Genes: WP_089386206.1 or WP_089386730.1 or WP_089387100.1 or WP_089387101.1

26. Murein lytic transglycosylase (murein4p3p) (periplasm)
   Two linked disacharide tetrapeptide and tripeptide murein units (uncrosslinked, middle of chain) → N-Acetyl-D-glucosamine(anhydrous)N-Acetylmuramyl-tripeptide + N-Acetyl-D-glucosamine(anhydrous)N-Acetylmuramyl-tetrapeptide  (periplasm)
   Genes: WP_050450562.1 or WP_089387374.1 or WP_089387448.1 or WP_089388813.1

Subsystem: Murein Recycling